A KEGG organism pathway
Organism: Glutamicibacter creatinolyticus (Prokaryotes > Bacteria > Actinomycetota > Glutamicibacter)
Projected from a reference pathway through KEGG orthologs, so not all of it need apply to this organism.

Reaction sequence 1 (genes listed for only part of it):
Step 1: L-Glutamate => L-Glutamyl-tRNA(Glu). tRNA(Glu) + L-Glutamate + ATP <=> L-Glutamyl-tRNA(Glu) + Diphosphate + AMP (R05578, EC 6.1.1.17). Catalysed by glutamyl-tRNA synthetase: GcLGCM259_0273, gltX (GcLGCM259_1206).
Step 2: L-Glutamyl-tRNA(Glu) => (S)-4-Amino-5-oxopentanoate. L-Glutamyl-tRNA(Glu) + NADPH + H+ <=> (S)-4-Amino-5-oxopentanoate + tRNA(Glu) + NADP+ (R04109, EC 1.2.1.70). Catalysed by glutamyl-tRNA reductase: hemA (GcLGCM259_1921).
Step 3: (S)-4-Amino-5-oxopentanoate => 5-Aminolevulinate. 5-Aminolevulinate <=> (S)-4-Amino-5-oxopentanoate (R02272, EC 5.4.3.8). Catalysed by glutamate-1-semialdehyde 2,1-aminomutase: hemL (GcLGCM259_1913).
Step 4: 5-Aminolevulinate => Porphobilinogen. 2 5-Aminolevulinate <=> Porphobilinogen + 2 H2O (R00036, EC 4.2.1.24). Catalysed by porphobilinogen synthase: hemB (GcLGCM259_1914).
Step 5: Porphobilinogen => Hydroxymethylbilane. 4 Porphobilinogen + H2O <=> Hydroxymethylbilane + 4 Ammonia (R00084, EC 2.5.1.61). Catalysed by hydroxymethylbilane synthase: hemC (GcLGCM259_1916).
Step 6: Hydroxymethylbilane => Uroporphyrinogen III. Hydroxymethylbilane <=> Uroporphyrinogen III + H2O (R03165, EC 4.2.1.75). Catalysed by uroporphyrinogen-III synthase: GcLGCM259_1915.
Step 7: Uroporphyrinogen III => Coproporphyrinogen III. Uroporphyrinogen III <=> Coproporphyrinogen III + 4 CO2 (R03197, EC 4.1.1.37). Catalysed by uroporphyrinogen decarboxylase: hemE (GcLGCM259_1920).
Step 8: Coproporphyrinogen III => Protoporphyrinogen IX. Reaction R03220 or R06895. No gene is listed for this step.
Step 9: Protoporphyrinogen IX => Protoporphyrin. Protoporphyrinogen IX + 3 Oxygen <=> Protoporphyrin + 3 Hydrogen peroxide (R03222, EC 1.3.3.4). Catalysed by protoporphyrinogen/coproporphyrinogen III oxidase: hemY (GcLGCM259_1919).
Step 10: Protoporphyrin => Heme. Protoporphyrin + Fe2+ <=> Heme + 2 H+ (R00310, EC 4.98.1.1). Catalysed by protoporphyrin/coproporphyrin ferrochelatase: hemH (GcLGCM259_1093), hemH_2 (GcLGCM259_1917).

Reaction sequence 2 (genes listed for only part of it):
Step 1: L-Glutamyl-tRNA(Glu) => (S)-4-Amino-5-oxopentanoate. Reaction R04109 (hemA), as in step 2 of reaction sequence 1.
Step 2: (S)-4-Amino-5-oxopentanoate => 5-Aminolevulinate. Reaction R02272 (hemL), as in step 3 of reaction sequence 1.
Step 3: 5-Aminolevulinate => Porphobilinogen. Reaction R00036 (hemB), as in step 4 of reaction sequence 1.
Step 4: Porphobilinogen => Hydroxymethylbilane. Reaction R00084 (hemC), as in step 5 of reaction sequence 1.
Step 5: Hydroxymethylbilane => Uroporphyrinogen III. Reaction R03165 (GcLGCM259_1915), as in step 6 of reaction sequence 1.
Step 6: Uroporphyrinogen III => Coproporphyrinogen III. Reaction R03197 (hemE), as in step 7 of reaction sequence 1.
Step 7: Coproporphyrinogen III => Coproporphyrin III. Coproporphyrinogen III + 3 Oxygen <=> Coproporphyrin III + 3 Hydrogen peroxide (R04178, EC 1.3.3.15). Catalysed by protoporphyrinogen/coproporphyrinogen III oxidase: hemY.
Step 8: Coproporphyrin III => Fe-coproporphyrin III. Fe-coproporphyrin III + 2 H+ <=> Coproporphyrin III + Fe2+ (R11329, EC 4.99.1.9). Catalysed by protoporphyrin/coproporphyrin ferrochelatase: hemH, hemH_2.
Step 9: Fe-coproporphyrin III => Heme. Reaction R11522. No gene is listed for this step.

Further reactions:
* Uroporphyrinogen III => Precorrin 2. 2 S-Adenosyl-L-methionine + Uroporphyrinogen III <=> 2 S-Adenosyl-L-homocysteine + Precorrin 2 (R03194, EC 2.1.1.107). Catalysed by uroporphyrin-III C-methyltransferase: cobA (GcLGCM259_1613).
* Hydrogenobyrinate a,c diamide => Cob(II)yrinate a,c diamide. Hydrogenobyrinate a,c diamide + Cobalt ion + ATP + H2O <=> Cob(II)yrinate a,c diamide + Orthophosphate + ADP + H+ (R05227, EC 6.6.1.2). Catalysed by cobaltochelatase CobS: cobS (GcLGCM259_0295); cobaltochelatase CobT: cobT (GcLGCM259_0294).
* Uroporphyrinogen I => Coproporphyrinogen I. Uroporphyrinogen I <=> Coproporphyrinogen I + 4 CO2 (R04972, EC 4.1.1.37). Catalysed by uroporphyrinogen decarboxylase: hemE.
* Heme => Heme O. Heme + H2O + trans,trans-Farnesyl diphosphate <=> Heme O + Diphosphate (R07411, EC 2.5.1.141). Catalysed by heme o synthase: ctaB (GcLGCM259_1665).
* Heme O => Heme A. Heme O + H2O + 2 Acceptor <=> Heme A + 2 Reduced acceptor (R07412, EC 1.17.99.9). Catalysed by heme a synthase: GcLGCM259_1662.
* Heme => Biliverdin-IX-delta + Fe2+. Heme + 3 Reduced acceptor + 3 Oxygen <=> Biliverdin-IX-delta + CO + Fe2+ + 3 Acceptor + 3 H2O (R11816, EC 1.14.99.58). Catalysed by heme oxygenase (biliverdin-IX-beta and delta-forming): GcLGCM259_2693.
* Heme => Biliverdin-IX-beta + Fe2+. Heme + 3 Reduced acceptor + 3 Oxygen <=> Biliverdin-IX-beta + CO + Fe2+ + 3 Acceptor + 3 H2O (R11817, EC 1.14.99.58). Catalysed by heme oxygenase (biliverdin-IX-beta and delta-forming): GcLGCM259_2693.

The pathway described above: Porphyrin metabolism - Glutamicibacter creatinolyticus
KEGG pathway gcr00860
Class: Metabolism > Metabolism of cofactors and vitamins

Porphyrins are a group of chemical compounds with the backbone ring structure consisting of four linked pyrrole units. Metal complexes of porphyrins, as well as those of corrinoids with the one-carbon shorter ring structure, play important biological roles. They include iron-containing heme, magnesium-containing chlorophyll, nickel-containing coenzyme F430 and cobalt-containing cobamide (such as vitamin B12 coenzyme) as shown in this map.
